Pathway: O-Antigen nucleotide sugar biosynthesis - Streptomyces alboflavus
KEGG pathway salf00541
Organism: Streptomyces alboflavus (Prokaryotes > Bacteria > Actinomycetota > Streptomyces)
Projected from a reference pathway through KEGG orthologs, so not all of it need apply to this organism.
Class: Metabolism > Glycan biosynthesis and metabolism

The O-antigen is a repetitive glycan polymer with a repeat unit of two to six sugar residues, and comprises the outermost and immunogenic domain of the lipopolysaccharide (map00540). Most of the sugar residues are derived from nucleotide sugars and the genes for their biosynthesis seem to be well conserved among Gram-negative bacterial species. They include UDP-sugars synthesized from Glc-1P via UDP-Glc or from GlcNAc-1P via UDP-GlcNAc, GDP-sugars synthesized from Fru-6P via GDP-Man, and dTDP-sugars and CDP-sugars synthesized from Glc-1P via dTDP-Glc and CDP-Glc, respectively. CMP-sugars are also synthesized from UDP-GlcNAc. The O-antigen nucleotide sugar biosynthesis genes often form gene clusters with glycosyltransferase genes and other processing genes such as for translocation and polymerization.

## dTDP-L-Rha biosynthesis, Glc-1P => dTDP-L-Rha (module M00793, partly present)
(1) D-Glucose 1-phosphate => dTDP-glucose. dTTP + D-Glucose 1-phosphate <=> Diphosphate + dTDP-glucose (R02328, EC 2.7.7.24). Catalysed by glucose-1-phosphate thymidylyltransferase: SMD44_08259.
(2) dTDP-glucose => dTDP-4-oxo-6-deoxy-D-glucose. dTDP-glucose <=> dTDP-4-oxo-6-deoxy-D-glucose + H2O (R06513, EC 4.2.1.46). Catalysed by dTDP-glucose 4,6-dehydratase: SMD44_08258.
(3) dTDP-4-oxo-6-deoxy-D-glucose <=> dTDP-4-dehydro-beta-L-rhamnose (R06514, EC 5.1.3.13). Catalysed by dTDP-4-dehydrorhamnose 3,5-epimerase: rfbC (SMD44_08048).
(4) dTDP-4-dehydro-beta-L-rhamnose => dTDP-L-rhamnose. Reaction R02777. No gene is listed for this step.

## Further reactions
- UDP-glucose => UDP-glucuronate. UDP-glucose + H2O + 2 NAD+ <=> UDP-glucuronate + 2 NADH + 2 H+ (R00286, EC 1.1.1.22). Catalysed by UDPglucose 6-dehydrogenase: SMD44_03393.
- N-Acetyl-D-mannosamine 6-phosphate <=> N-Acetylneuraminate 9-phosphate. N-Acetylneuraminate 9-phosphate + Orthophosphate <=> N-Acetyl-D-mannosamine 6-phosphate + Phosphoenolpyruvate + H2O (R04435, EC 2.5.1.56). Catalysed by N-acetylneuraminate synthase: SMD44_05468.
- D-Glucose 1-phosphate <=> CDP-glucose. CTP + D-Glucose 1-phosphate <=> Diphosphate + CDP-glucose (R00956, EC 2.7.7.33). Catalysed by glucose-1-phosphate cytidylyltransferase: rfbF (SMD44_08055).
- UDP-N-acetyl-alpha-D-glucosamine => UDP-N-acetyl-2-amino-2-deoxy-D-glucuronate. UDP-N-acetyl-alpha-D-glucosamine + 2 NAD+ + H2O <=> UDP-N-acetyl-2-amino-2-deoxy-D-glucuronate + 2 NADH + 2 H+ (R00421, EC 1.1.1.136). Catalysed by UDP-N-acetyl-D-glucosamine dehydrogenase: SMD44_05291.
- N-Acetyl-D-mannosamine => N-Acetylneuraminate. N-Acetylneuraminate + Orthophosphate <=> N-Acetyl-D-mannosamine + Phosphoenolpyruvate + H2O (R01804, EC 2.5.1.56). Catalysed by N-acetylneuraminate synthase: SMD44_05468.
- UDP-N-acetyl-alpha-D-glucosamine <=> UDP-N-acetyl-D-mannosamine (R00420, EC 5.1.3.14). Catalysed by UDP-N-acetylglucosamine 2-epimerase (non-hydrolysing): wecB (SMD44_02903).
- D-Mannose 1-phosphate <=> GDP-mannose. GTP + D-Mannose 1-phosphate <=> Diphosphate + GDP-mannose (R00885, EC 2.7.7.13). Catalysed by mannose-1-phosphate guanylyltransferase: SMD44_03379; mannose-1-phosphate guanylyltransferase / phosphomannomutase: SMD44_01398.
- D-Glucose 1-phosphate <=> UDP-glucose. UTP + D-Glucose 1-phosphate <=> Diphosphate + UDP-glucose (R00289, EC 2.7.7.9). Catalysed by UTP--glucose-1-phosphate uridylyltransferase: SMD44_03555.
- N-Acetyl-alpha-D-glucosamine 1-phosphate => UDP-N-acetyl-alpha-D-glucosamine. UTP + N-Acetyl-alpha-D-glucosamine 1-phosphate <=> Diphosphate + UDP-N-acetyl-alpha-D-glucosamine (R00416, EC 2.7.7.23). Catalysed by bifunctional UDP-N-acetylglucosamine pyrophosphorylase / glucosamine-1-phosphate N-acetyltransferase: glmU (SMD44_03478).

## Compounds on the reference map, across all species
UDP-glucose; UDP-N-acetyl-alpha-D-glucosamine; UDP-alpha-D-galactose; D-Fructose 6-phosphate; GDP-mannose; D-Glucose 1-phosphate; CMP-N-acetylneuraminate; UDP-glucuronate; UDP-N-acetyl-D-galactosamine; N-Acetylneuraminate; D-Mannose 6-phosphate; GDP-L-fucose; CDP-glucose; UDP-D-galacturonate; D-Mannose 1-phosphate; N-Acetyl-D-mannosamine; dTDP-4-dehydro-beta-L-rhamnose; dTDP-glucose; UDP-N-acetyl-D-mannosamine; CDP-4-dehydro-6-deoxy-D-glucose; GDP-4-dehydro-6-deoxy-D-mannose; CDP-abequose; UDP-L-iduronate; GDP-6-deoxy-D-talose; GDP-6-deoxy-D-mannose; dTDP-6-deoxy-beta-L-talose; dTDP-L-rhamnose; CDP-3,6-dideoxy-D-glucose; CDP-3,6-dideoxy-D-mannose; UDP-alpha-D-galactofuranose; dTDP-4-amino-4,6-dideoxy-D-glucose; CDP-4-dehydro-3,6-dideoxy-D-glucose; dTDP-4-amino-4,6-dideoxy-D-galactose; N-Acetyl-alpha-D-glucosamine 1-phosphate; UDP-N-acetyl-2-amino-2-deoxy-D-glucuronate; UDP-2-acetamido-4-dehydro-2,6-dideoxyglucose; UDP-2-acetamido-4-amino-2,4,6-trideoxy-alpha-D-glucose; dTDP-4-acetamido-4,6-dideoxy-D-glucose; UDP-N-acetyl-D-mannosaminouronate; dTDP-D-fucose; dTDP-4-oxo-6-deoxy-D-glucose; dTDP-3-oxo-6-deoxy-D-glucose; dTDP-3-amino-3,6-dideoxy-D-glucose; UDP-N-acetyl-D-galactosaminuronic acid; CDP-4-dehydro-3,6-dideoxy-D-glucose epimer; CDP-ascarylose; UDP-2,3-diacetamido-2,3-dideoxy-alpha-D-glucuronate; UDP-2,3-diacetamido-2,3-dideoxy-alpha-D-mannuronate; UDP-2-acetamido-2,6-dideoxy-beta-L-arabino-hexos-4-ulose; dTDP-3-amino-3,6-dideoxy-alpha-D-galactopyranose; dTDP-3-dehydro-6-deoxy-alpha-D-galactopyranose; UDP-4-amino-4,6-dideoxy-N-acetyl-beta-L-altrosamine; UDP-2,4-bis(acetamido)-2,4,6-trideoxy-beta-L-altropyranose; 2,4-Bis(acetamido)-2,4,6-trideoxy-beta-L-altropyranose; Pseudaminic acid; CMP-pseudaminic acid; dTDP-3-acetamido-3,6-dideoxy-alpha-D-galactopyranose; UDP-2-acetamido-3-amino-2,3-dideoxy-alpha-D-glucuronate; UDP-2-acetamido-2-deoxy-alpha-D-ribo-hex-3-uluronate; dTDP-4-acetamido-4,6-dideoxy-alpha-D-galactose; GDP-4-dehydro-3,6-dideoxy-alpha-D-mannose; GDP-beta-L-colitose; GDP-4-amino-4,6-dideoxy-alpha-D-mannose; GDP-4-acetamido-4,6-dideoxy-alpha-D-mannose; dTDP-alpha-D-fucofuranose; UDP-2-acetamido-2,6-dideoxy-beta-L-talose; UDP-2-acetamido-2,6-dideoxy-beta-L-lyxo-4-hexulose; UDP-N-acetyl-beta-L-fucosamine; UDP-2-acetamido-2-deoxy-alpha-D-galacturonamide; UDP-2,3-dideoxy-2-acetamido-3-acetamidino-alpha-D-mannuronic acid; UDP-2-acetamido-4-(D-alanylamino)-2,4,6-trideoxy-alpha-D-glucopyranose; UDP-2-acetamido-4-(D-alanylamino)-2,4,6-trideoxy-alpha-D-mannopyranose; 2-Acetamido-4-(D-alanylamino)-2,4,6-trideoxy-D-mannopyranose; 5-N-Acetyl-7-N-(D-alanyl)-legionaminic acid; CMP-5-N-acetyl-7-N-(D-alanyl)-legionaminic acid; UDP-2,4-diacetamido-2,4,6-trideoxy-beta-L-idose; UDP-2,4-diacetamido-2,4,6-trideoxy-beta-L-gulose; 2,4-Diacetamido-2,4,6-trideoxy-beta-L-gulose; 5,7-Diacetamido-3,5,7,9-tetradeoxy-L-glycero-D-galacto-non-2-ulosonic acid; CMP-5,7-diacetamido-3,5,7,9-tetradeoxy-L-glycero-D-galacto-non-2-ulosonic acid; dTDP-3-acetamido-3,6-dideoxy-alpha-D-glucose; UDP-2-acetamido-2,6-dideoxy-beta-L-mannose; UDP-2-acetamido-2,6-dideoxy-beta-L-glucose; UDP-2-acetamido-2,6-dideoxy-alpha-D-galactose; UDP-2-acetamido-2,6-dideoxy-alpha-D-glucose; UDP-2,6-dideoxy-2-acetamidino-beta-L-galactose; UDP-4-amino-4,6-dideoxy-N-acetyl-beta-L-idosamine; GDP-N-formyl-alpha-D-perosamine; UDP-2-acetamido-4-amino-2,4,6-trideoxy-D-galactose; UDP-2-acetamido-2-deoxy-L-altruronic acid

## Related pathways
- Amino sugar and nucleotide sugar metabolism
